Clusters of the STRING functional association network
Organism: Nicotiana tabacum
Each line gives the genes, then the name.

LOC107760690, LOC107761928, LOC107764609, LOC107774103, LOC107774135, LOC107781344, LOC107781638, LOC107784367, LOC107786033, LOC107787473, LOC107787988, LOC107796119, LOC107796200, LOC107798336, LOC107804659, LOC107805580, LOC107805970, LOC107813016, LOC107813640, LOC107817972, LOC107823328, LOC107829870, LOC107830644 -> Mostly uncharacterized, incl. Rad1/Rec1/Rad17, and Conserved hypothetical protein CHP02058
LOC107760690, LOC107774103, LOC107774135, LOC107781344, LOC107781638, LOC107784367, LOC107787473, LOC107796119, LOC107796200, LOC107804659, LOC107805580, LOC107805970, LOC107813016, LOC107817972, LOC107823328, LOC107829870, LOC107830644 -> Mixed, incl. Rad1/Rec1/Rad17, and Transmembrane protein 230
LOC107760690, LOC107774135, LOC107781344, LOC107781638, LOC107796119, LOC107796200, LOC107804659, LOC107805580, LOC107813016, LOC107817972, LOC107829870, LOC107830644 -> Mixed, incl. Rad1/Rec1/Rad17, and Circadian regulation of translation
LOC107774135, LOC107781344, LOC107805580, LOC107813016, LOC107817972, LOC107830644 -> Rad1/Rec1/Rad17, and WD40/YVTN repeat-like-containing domain superfamily
LOC107774103, LOC107784367, LOC107787473, LOC107805970, LOC107823328 -> Transmembrane protein 230, and Vacuolar sorting-associated protein 13, N-terminal
LOC107759587, LOC107762240, LOC107764029, LOC107764273, LOC107765377, LOC107766483, LOC107769992, LOC107770481, LOC107774302, LOC107774810, LOC107775921, LOC107777605, LOC107777893, LOC107778306, LOC107779834, LOC107781367, LOC107784103, LOC107784742, LOC107785197, LOC107785602, LOC107789192, LOC107789164, LOC107790625, LOC107790714, LOC107792662, LOC107792867, LOC107797147, LOC107798072, LOC107799868, LOC107800478, LOC107800496, LOC107801540, LOC107801601, LOC107801992, LOC107802358, LOC107802379, LOC107803414, LOC107803795, LOC107804701, LOC107806238, LOC107806338, LOC107808431, LOC107812563, LOC107812770, LOC107812983, LOC107813596, LOC107813949, LOC107815515, LOC107817520, LOC107817678, LOC107818343, LOC107821154, LOC107821521, LOC107823108, LOC107825874, LOC107827000, LOC107828569, LOC107830729, HSP82, LOC107773437 -> Heat shock protein 70 family, and DnaJ domain, conserved site
LOC107761928, LOC107764609, LOC107786033, LOC107787988, LOC107798336 -> RNA (C5-cytosine) methyltransferase, subfamily 9, and Conserved hypothetical protein CHP02058
LEA3-1, LOC107760296, LOC107762519, LOC107768251, LOC107771717, LOC107773490, LOC107773639, LOC107775086, LOC107775580, LOC107780786, LOC107781526, LOC107782725, LOC107782647, LOC107784000, LOC107785326, LOC107785281, LOC107786233, LOC107787417, LOC107789633, LOC107790214, LOC107792068, LOC107794963, LOC107795703, LOC107804143, LOC107807674, LOC107809192, LOC107811608, LOC107813046, LOC107814505, LOC107815387, LOC107815458, LOC107815555, LOC107815628, LOC107816973, LOC107816969, LOC107817682, LOC107818007, LOC107818526, LOC107819079, LOC107819320, LOC107819933, LOC107820378, LOC107821400, LOC107822652, LOC107823141, LOC107823635, LOC107826195, LOC107827536, LOC107827801, LOC107828391, LOC107828421, LOC107829229, LOC107830952, LOC107831122, LOC107832167 -> Mixed, incl. Response to desiccation, and Late embryogenesis abundant protein 1/2/D7
LEA3-1, LOC107768251, LOC107771717, LOC107773490, LOC107773639, LOC107775086, LOC107775580, LOC107781526, LOC107782725, LOC107782647, LOC107784000, LOC107785326, LOC107785281, LOC107790214, LOC107792068, LOC107794963, LOC107795703, LOC107804143, LOC107807674, LOC107811608, LOC107814505, LOC107815458, LOC107815555, LOC107816973, LOC107816969, LOC107817682, LOC107818007, LOC107819079, LOC107819320, LOC107819933, LOC107820378, LOC107821400, LOC107822652, LOC107823141, LOC107823635, LOC107826195, LOC107827536, LOC107827801, LOC107828391, LOC107828421, LOC107829229, LOC107830952, LOC107831122, LOC107832167 -> Mixed, incl. Response to desiccation, and Late embryogenesis abundant protein 1/2/D7
LEA3-1, LOC107771717, LOC107773490, LOC107773639, LOC107775086, LOC107775580, LOC107782725, LOC107782647, LOC107784000, LOC107785281, LOC107790214, LOC107792068, LOC107794963, LOC107795703, LOC107804143, LOC107807674, LOC107814505, LOC107815458, LOC107815555, LOC107816969, LOC107819933, LOC107820378, LOC107823141, LOC107826195, LOC107827801, LOC107828421, LOC107831122, LOC107832167 -> Mixed, incl. Late embryogenesis abundant protein 1/2/D7, and Low-temperature-induced 78kDa/65kDa
LEA3-1, LOC107771717, LOC107782647, LOC107785281, LOC107790214, LOC107795703, LOC107804143, LOC107807674, LOC107815555, LOC107816969, LOC107820378, LOC107826195, LOC107827801, LOC107828421, LOC107831122, LOC107832167 -> Mixed, incl. Late embryogenesis abundant protein 1/2/D7, and Late embryogenesis abundant protein, LEA_1 subgroup
LOC107759587, LOC107762240, LOC107764273, LOC107765377, LOC107766483, LOC107769992, LOC107770481, LOC107774302, LOC107774810, LOC107775921, LOC107777893, LOC107778306, LOC107779834, LOC107781367, LOC107784103, LOC107784742, LOC107785197, LOC107785602, LOC107789192, LOC107789164, LOC107790625, LOC107790714, LOC107797147, LOC107798072, LOC107799868, LOC107800478, LOC107800496, LOC107801540, LOC107801601, LOC107801992, LOC107802379, LOC107803795, LOC107804701, LOC107806238, LOC107806338, LOC107808431, LOC107812563, LOC107812770, LOC107812983, LOC107813596, LOC107813949, LOC107817520, LOC107817678, LOC107821154, LOC107821521, LOC107823108, LOC107825874, LOC107827000, LOC107828569, LOC107830729, HSP82, LOC107773437 -> Mixed, incl. Heat shock protein 70 family, and HSP90, C-terminal domain
LEA3-1, LOC107771717, LOC107795703, LOC107826195, LOC107828421 -> Late embryogenesis abundant protein, LEA_1 subgroup, and Late embryogenesis abundant protein
LOC107782647, LOC107785281, LOC107815555, LOC107820378, LOC107831122 -> Late embryogenesis abundant protein 1/2/D7
LOC107759587, LOC107762240, LOC107764273, LOC107766483, LOC107769992, LOC107770481, LOC107774302, LOC107774810, LOC107775921, LOC107777893, LOC107778306, LOC107779834, LOC107784103, LOC107784742, LOC107785602, LOC107789192, LOC107789164, LOC107790714, LOC107798072, LOC107799868, LOC107800478, LOC107800496, LOC107801540, LOC107801601, LOC107802379, LOC107804701, LOC107806238, LOC107806338, LOC107808431, LOC107812563, LOC107812770, LOC107812983, LOC107813596, LOC107813949, LOC107817520, LOC107817678, LOC107821521, LOC107823108, LOC107825874, LOC107827000, LOC107828569, LOC107830729, HSP82 -> Mixed, incl. Heat shock protein 70 family, and HSP90, C-terminal domain
LOC107773490, LOC107773639, LOC107775086, LOC107782725, LOC107784000, LOC107792068, LOC107794963, LOC107814505, LOC107815458, LOC107819933, LOC107823141 -> Mixed, incl. Low-temperature-induced 78kDa/65kDa, and Small hydrophilic plant seed protein
LOC107773490, LOC107773639, LOC107775086, LOC107782725, LOC107784000, LOC107814505 -> Mixed, incl. CAP160 repeat, and Low-temperature-induced 78kDa/65kDa
LOC107759587, LOC107762240, LOC107764273, LOC107766483, LOC107769992, LOC107770481, LOC107774810, LOC107775921, LOC107777893, LOC107778306, LOC107779834, LOC107784103, LOC107784742, LOC107785602, LOC107789164, LOC107790714, LOC107798072, LOC107799868, LOC107800478, LOC107800496, LOC107801540, LOC107801601, LOC107802379, LOC107806238, LOC107806338, LOC107812563, LOC107812983, LOC107813596, LOC107813949, LOC107817520, LOC107817678, LOC107821521, LOC107823108, LOC107827000, LOC107828569, LOC107830729, HSP82 -> Mixed, incl. Heat shock protein 70 family, and TPR repeat-containing thioredoxin TTL1-4
LOC107768251, LOC107781526, LOC107785326, LOC107811608, LOC107816973, LOC107817682, LOC107818007, LOC107819079, LOC107819320, LOC107821400, LOC107822652, LOC107823635, LOC107827536, LOC107828391, LOC107829229, LOC107830952 -> Mixed, incl. Late embryogenesis abundant protein Lea14-like, and Domain of unknown function DUF4110
LOC107817682, LOC107818007, LOC107819320, LOC107822652, LOC107823635, LOC107829229 -> Late embryogenesis abundant protein Lea14-like, and Domain of unknown function DUF4110
LOC107759587, LOC107764273, LOC107766483, LOC107769992, LOC107770481, LOC107774810, LOC107775921, LOC107777893, LOC107778306, LOC107779834, LOC107784103, LOC107784742, LOC107785602, LOC107789164, LOC107790714, LOC107798072, LOC107799868, LOC107800478, LOC107800496, LOC107801540, LOC107801601, LOC107806238, LOC107806338, LOC107812563, LOC107812983, LOC107813949, LOC107821521, LOC107823108, LOC107828569, LOC107830729, HSP82 -> Mixed, incl. Heat shock protein 70 family, and DnaJ protein P58IPK-like
LOC107764273, LOC107769992, LOC107770481, LOC107774810, LOC107775921, LOC107777893, LOC107778306, LOC107784103, LOC107784742, LOC107785602, LOC107789164, LOC107790714, LOC107798072, LOC107800496, LOC107801540, LOC107801601, LOC107806238, LOC107806338, LOC107812563, LOC107812983, LOC107813949, LOC107821521, LOC107823108, HSP82 -> Mixed, incl. Heat shock protein 70 family, and DnaJ protein P58IPK-like
LOC107768251, LOC107811608, LOC107816973, LOC107819079, LOC107828391, LOC107830952 -> Mixed, incl. Glycosyltransferase family 92
LOC107770481, LOC107774810, LOC107775921, LOC107778306, LOC107784103, LOC107784742, LOC107785602, LOC107789164, LOC107800496, LOC107801601, LOC107821521, LOC107823108 -> DnaJ protein P58IPK-like, and Heat shock protein 70kD, C-terminal domain superfamily
LOC107760296, LOC107762519, LOC107780786, LOC107786233, LOC107787417, LOC107789633, LOC107809192, LOC107813046, LOC107815387, LOC107815628, LOC107818526 -> Mixed, incl. Maintenance of dormancy, and Small heat shock protein
LOC107762519, LOC107787417, LOC107789633, LOC107809192, LOC107813046, LOC107815387 -> Mixed, incl. Maintenance of dormancy, and Mpv17 / PMP22 family
LOC107770481, LOC107774810, LOC107784103, LOC107789164, LOC107821521, LOC107823108 -> Mixed, incl. DnaJ protein P58IPK-like, and TPR repeat-containing thioredoxin TTL1-4
LOC107758908, LOC107767023, LOC107772433, LOC107772401, LOC107797196, LOC107806536, LOC107810348, LOC107810346, LOC107822095, LOC107823184 -> Oil body-associated protein-like, and Late embryogenesis abundant protein
LOC107767023, LOC107772401, LOC107810348, LOC107810346, LOC107823184 -> Oil body-associated protein-like
LOC107772105, LOC107779200, LOC107782770, LOC107783710, LOC107786864, LOC107787371, LOC107796800, LOC107799557, LOC107805533, LOC107826749, LOC107828524 -> Mixed, incl. Late embryogenesis abundant protein 1/2/D7, and CSC1/OSCA1-like, N-terminal transmembrane domain
LOC107772105, LOC107782770, LOC107783710, LOC107787371, LOC107805533, LOC107828524 -> Late embryogenesis abundant protein 1/2/D7, and CSC1/OSCA1-like, N-terminal transmembrane domain
LOC107763535, LOC107769600, LOC107772720, LOC107780121, LOC107787103, LOC107796986, LOC107802279, LOC107805106, LOC107809628, LOC107815394, LOC107820535, LOC107821123, LOC107823251, LOC107829049, LOC107829261 -> Mixed, incl. Acetyltransferase (GNAT) domain, and SH3 domain
LOC107763535, LOC107769600, LOC107772720, LOC107796986, LOC107805106, LOC107809628, LOC107820535, LOC107821123, LOC107829049, LOC107829261 -> Mixed, incl. SH3 domain, and MYND finger
LOC107805106, LOC107809628, LOC107820535, LOC107829049, LOC107829261 -> SH3 domain, and Inactive poly [ADP-ribose] polymerase RCD1/SRO1-5
LOC107759572, LOC107760737, LOC107765943, LOC107769032, LOC107769423, LOC107773755, LOC107775912, LOC107777166, LOC107783259, LOC107786901, LOC107786907, LOC107795595, LOC107798389, LOC107800367, LOC107802512, LOC107803401, LOC107804776, LOC107815213, LOC107821464, LOC107824259 -> Mixed, incl. HR-like lesion-inducer, and CinA-like, C-terminal
LOC107759572, LOC107760737, LOC107765943, LOC107769032, LOC107769423, LOC107773755, LOC107777166, LOC107786901, LOC107786907, LOC107795595, LOC107798389, LOC107802512, LOC107803401, LOC107804776, LOC107815213 -> Mixed, incl. HR-like lesion-inducer, and CinA-like, C-terminal
LOC107765943, LOC107769032, LOC107773755, LOC107777166, LOC107786901, LOC107786907 -> HR-like lesion-inducer, and Chloroplast RNA modification
LOC107769423, LOC107795595, LOC107798389, LOC107803401, LOC107815213 -> Mixed, incl. CinA-like, C-terminal, and Protein of unknown function DUF3054
LOC107775921, LOC107778306, LOC107784742, LOC107785602, LOC107800496, LOC107801601 -> Mixed, incl. DnaJ protein P58IPK-like, and Response to chlorate
LOC107775912, LOC107783259, LOC107800367, LOC107821464, LOC107824259 -> Mixed, incl. Chloroplast RNA modification
